Transport, Outer Membrane Porin in Alishewanella agri BL06
Subsystem of EMBL GEMs Alishewanella agri BL06, a genome-scale metabolic model of Alishewanella agri BL06. It holds 64 reactions and 4 genes.
The model file names no subsystems; reactions are grouped by the subsystem or pathway that their identifiers have in BiGG, VMH, KEGG or MetaCyc, so a group may be only a fragment of its pathway.

1. 3 hydroxyphenylacetic acid transport via diffusion extracellular to periplasm
   3 Hydroxyphenylacetic acid [extracellular space] ⇌ 3 Hydroxyphenylacetic acid [periplasm]

2. Acetoacetate transport via diffusion (extracellular to periplasm)
   Acetoacetate [extracellular space] ⇌ Acetoacetate [periplasm]

3. Acetate transport via diffusion (extracellular to periplasm)
   Acetate [extracellular space] ⇌ Acetate [periplasm]
   Genes: WP_008984220.1 or WP_008984867.1

4. Adenine transport via diffusion (extracellular to periplasm)
   Adenine [extracellular space] ⇌ Adenine [periplasm]

5. Agmatine transport via diffusion (extracellular to periplasm)
   Agmatine [extracellular space] ⇌ Agmatine [periplasm]

6. L-arginine transport via diffusion (extracellular to periplasm)
   L-Arginine [extracellular space] ⇌ L-Arginine [periplasm]

7. L-asparagine transport via diffusion (extracellular to periplasm)
   L-Asparagine [extracellular space] ⇌ L-Asparagine [periplasm]

8. Butyrate transport via diffusion (extracellular to periplasm)
   Butyrate (n-C4:0) [extracellular space] ⇌ Butyrate (n-C4:0) [periplasm]
   Genes: WP_008984220.1 or WP_008984867.1

9. Calcium (Ca+2) transport via diffusion (extracellular to periplasm), EC 3.6.3.8
   Calcium [extracellular space] ⇌ Calcium [periplasm]
   Genes: WP_008984220.1 or WP_008984867.1

10. Cadmium (Cd+2) transport via diffusion (extracellular to periplasm)
   Cadmium [extracellular space] ⇌ Cadmium [periplasm]
   Genes: WP_008984220.1 or WP_008984867.1

11. Chloride (Cl-1) transport via diffusion (extracellular to periplasm)
   Chloride [extracellular space] ⇌ Chloride [periplasm]
   Genes: WP_008984220.1 or WP_008984867.1

12. Chloramphenicol transport via diffusion (extracellular to periplasm)
   Chloramphenicol [extracellular space] ⇌ Chloramphenicol [periplasm]

13. CO2 transport via diffusion (extracellular to periplasm)
   CO2 [extracellular space] ⇌ CO2 [periplasm]
   Genes: WP_008984220.1 or WP_008984867.1

14. Cobalt (Co+2) transport via diffusion (extracellular to periplasm)
   Co2+ [extracellular space] ⇌ Co2+ [periplasm]
   Genes: WP_008984220.1 or WP_008984867.1

15. Copper (Cu+2) transport via diffusion (extracellular to periplasm)
   Cu2+ [extracellular space] ⇌ Cu2+ [periplasm]
   Genes: WP_008984220.1 or WP_008984867.1

16. Copper (Cu+1) transport via diffusion (extracellular to periplasm)
   Cu+ [extracellular space] ⇌ Cu+ [periplasm]
   Genes: WP_008984220.1 or WP_008984867.1

17. Decanoate transport via diffusion (extracellular to periplasm)
   Decanoate (n-C10:0) [extracellular space] ⇌ Decanoate (n-C10:0) [periplasm]

18. Doxorubicin transport via diffusion (extracellular to periplasm)
   Doxorubicin [extracellular space] ⇌ Doxorubicin [periplasm]

19. Ethanol transport via diffusion (extracellular to periplasm)
   Ethanol [extracellular space] ⇌ Ethanol [periplasm]
   Genes: WP_008984220.1 or WP_008984867.1

20. Iron (II) transport via diffusion (extracellular to periplasm)
   Fe2+ [extracellular space] ⇌ Fe2+ [periplasm]
   Genes: WP_008984220.1 or WP_008984867.1

21. Iron (III) transport via diffusion (extracellular to periplasm)
   Fe3+ [extracellular space] ⇌ Fe3+ [periplasm]
   Genes: WP_008984220.1 or WP_008984867.1

22. Ferrioxamine B transport via diffusion extracellular to periplasm
   Ferrioxamine-B [extracellular space] ⇌ Ferrioxamine-B [periplasm]

23. Formate transport via diffusion (extracellular to periplasm)
   Formate [extracellular space] ⇌ Formate [periplasm]
   Genes: WP_008984220.1 or WP_008984867.1

24. Fusidic acid transport via diffusion (extracellular to periplasm)
   Fusidic acid [extracellular space] ⇌ Fusidic acid [periplasm]

25. Glycero-3-phosphoethanolamine transport via diffusion (extracellular to periplasm)
   Sn-Glycero-3-phosphoethanolamine [extracellular space] ⇌ Sn-Glycero-3-phosphoethanolamine [periplasm]

26. D-galacturonate transport via diffusion (extracellular to periplasm)
   D-Galacturonate [extracellular space] ⇌ D-Galacturonate [periplasm]
   Genes: WP_008984220.1 or WP_008984867.1

27. D-gluconate transport via diffusion (extracellular to periplasm)
   D-Gluconate [extracellular space] ⇌ D-Gluconate [periplasm]

28. D-glucuronat transport via diffusion (extracellular to periplasm)
   D-Glucuronate [extracellular space] ⇌ D-Glucuronate [periplasm]
   Genes: WP_008984220.1 or WP_008984867.1

29. L-glutamine transport via diffusion (extracellular to periplasm)
   L-Glutamine [extracellular space] ⇌ L-Glutamine [periplasm]

30. Glycerol transport via diffusion (extracellular to periplasm)
   Glycerol [extracellular space] ⇌ Glycerol [periplasm]
   Genes: WP_008984220.1 or WP_008984867.1

31. H2O transport via diffusion (extracellular to periplasm)
   H2O [extracellular space] ⇌ H2O [periplasm]
   Genes: WP_008983926.1 or WP_008984220.1 or WP_008984867.1 or WP_008985448.1 (can also be spontaneous)

32. Hydrogen transport via diffusion (extracellular to periplasm)
   H2 [extracellular space] ⇌ H2 [periplasm]
   Genes: WP_008984220.1 or WP_008984867.1

33. 3-(3-hydroxyphenyl)propionate transport via diffusion (extracellular to periplasm)
   3-(3-hydroxy-phenyl)propionate [extracellular space] ⇌ 3-(3-hydroxy-phenyl)propionate [periplasm]

34. Proton transport via diffusion (extracellular to periplasm)
   H+ [extracellular space] ⇌ H+ [periplasm]
   Genes: WP_008984220.1 or WP_008984867.1

35. Hypoxanthine transport via diffusion (extracellular to periplasm)
   Hypoxanthine [extracellular space] ⇌ Hypoxanthine [periplasm]
   Genes: WP_008984220.1 or WP_008984867.1

36. L-isoleucine transport via diffusion (extracellular to periplasm)
   L-Isoleucine [extracellular space] ⇌ L-Isoleucine [periplasm]
   Genes: WP_008984220.1 or WP_008984867.1

37. Inositol transport via diffusion (extracellular to periplasm)
   Myo-Inositol [extracellular space] ⇌ Myo-Inositol [periplasm]

38. Potassium transport via diffusion (extracellular to periplasm)
   Potassium [extracellular space] ⇌ Potassium [periplasm]
   Genes: WP_008984220.1 or WP_008984867.1

39. L-alanyl-L-glutamate transport via diffusion (extracellular to periplasm)
   L-alanine-L-glutamate [extracellular space] ⇌ L-alanine-L-glutamate [periplasm]

40. Lactose transport via diffusion (extracellular to periplasm)
   Lactose [extracellular space] ⇌ Lactose [periplasm]

41. L-leucine transport via diffusion (extracellular to periplasm)
   L-Leucine [extracellular space] ⇌ L-Leucine [periplasm]
   Genes: WP_008984220.1 or WP_008984867.1

42. Methanol transport via diffusion (extracellular to periplasm)
   Methanol [extracellular space] ⇌ Methanol [periplasm]
   Genes: WP_008984220.1 or WP_008984867.1

43. Magnesium (Mg+2) transport via diffusion (extracellular to periplasm)
   Magnesium [extracellular space] ⇌ Magnesium [periplasm]
   Genes: WP_008984220.1 or WP_008984867.1

44. Minocycline transport via diffusion (extracellular to periplasm)
   Minocycline [extracellular space] ⇌ Minocycline [periplasm]

45. Manganese (Mn+2) transport via diffusion (extracellular to periplasm)
   Mn2+ [extracellular space] ⇌ Mn2+ [periplasm]
   Genes: WP_008984220.1 or WP_008984867.1

46. Molybdate transport via diffusion (extracellular to periplasm)
   Molybdate [extracellular space] ⇌ Molybdate [periplasm]
   Genes: WP_008984220.1 or WP_008984867.1

47. Methanesulfonate transport via diffusion (extracellular to periplasm)
   Methanesulfonate [extracellular space] ⇌ Methanesulfonate [periplasm]
   Genes: WP_008984220.1 or WP_008984867.1

48. Sodium transport via diffusion (extracellular to periplasm)
   Sodium [extracellular space] ⇌ Sodium [periplasm]
   Genes: WP_008984220.1 or WP_008984867.1

49. Ammonia transport via diffusion (extracellular to periplasm)
   Ammonium [extracellular space] ⇌ Ammonium [periplasm]
   Genes: WP_008984220.1 or WP_008984867.1 (can also be spontaneous)

50. Nickel transport via diffusion (extracellular to periplasm)
   Nickel [extracellular space] ⇌ Nickel [periplasm]
   Genes: WP_008984220.1 or WP_008984867.1

51. Nitrite transport via diffusion (extracellular to periplasm)
   Nitrite [extracellular space] ⇌ Nitrite [periplasm]
   Genes: WP_008984220.1 or WP_008984867.1

52. Nitrate transport via diffusion (extracellular to periplasm)
   Nitrate [extracellular space] ⇌ Nitrate [periplasm]
   Genes: WP_008984220.1 or WP_008984867.1

53. Octanoate transport via diffusion (extracellular to periplasm)
   Octanoate (n-C8:0) [extracellular space] ⇌ Octanoate (n-C8:0) [periplasm]

54. Phosphate transport via diffusion (extracellular to periplasm)
   Phosphate [extracellular space] ⇌ Phosphate [periplasm]
   Genes: WP_008984220.1 or WP_008984867.1

55. Propionate transport via diffusion
   Propionate (n-C3:0) [extracellular space] ⇌ Propionate (n-C3:0) [periplasm]
   Genes: WP_008984220.1 or WP_008984867.1

56. L-Prolinylglycine transport via diffusion (extracellular to periplasm)
   L-Prolinylglycine [extracellular space] ⇌ L-Prolinylglycine [periplasm]

57. Pyruvate transport via diffusion (extracellular to periplasm)
   Pyruvate [extracellular space] ⇌ Pyruvate [periplasm]
   Genes: WP_008984220.1 or WP_008984867.1

58. L-serine transport via diffusion (extracellular to periplasm)
   L-Serine [extracellular space] ⇌ L-Serine [periplasm]

59. Sulfate transport via diffusion (extracellular to periplasm)
   Sulfate [extracellular space] ⇌ Sulfate [periplasm]
   Genes: WP_008984220.1 or WP_008984867.1

60. Taurine transport via diffusion (extracellular to periplasm)
   Taurine [extracellular space] ⇌ Taurine [periplasm]
   Genes: WP_008984220.1 or WP_008984867.1

61. Thiosulfate transport via diffusion (extracellular to periplasm)
   Thiosulfate [extracellular space] ⇌ Thiosulfate [periplasm]
   Genes: WP_008984220.1 or WP_008984867.1

62. Tetracycline transport via diffusion (extracellular to periplasm)
   Tetracycline [extracellular space] ⇌ Tetracycline [periplasm]

63. L-valine transport via diffusion (extracellular to periplasm)
   L-Valine [extracellular space] ⇌ L-Valine [periplasm]
   Genes: WP_008984220.1 or WP_008984867.1

64. Zinc (Zn+2) transport via diffusion (extracellular to periplasm)
   Zinc [extracellular space] ⇌ Zinc [periplasm]
   Genes: WP_008984220.1 or WP_008984867.1